L-threonine degradation via oxydo-reductase pathway in Hymenobacter metallicola

Class: Amino-acid degradation. Proteins placed by automatic annotation (unreviewed entries).

Sub-pathway: glycine from L-threonine
Step 2 of 2: glycine C-acetyltransferase (EC 2.3.1.29). Genes: kbl (E5K02_14165, A0A4Z0QCQ0)
  glycine + acetyl-CoA = (2S)-2-amino-3-oxobutanoate + CoA [RHEA:20736]
